(R)-pantothenate biosynthesis in Halomonas urmiana

Class: Cofactor biosynthesis. Proteins placed by automatic annotation (unreviewed entries).

Sub-pathway: (R)-pantoate from 3-methyl-2-oxobutanoate
Step 1 of 2: 3-methyl-2-oxobutanoate hydroxymethyltransferase (EC 2.1.2.11). Genes: panB (FEI13_00100, A0A5R8MMN2)
  (6R)-5,10-methylene-5,6,7,8-tetrahydrofolate + 3-methyl-2-oxobutanoate + H2O = 2-dehydropantoate + (6S)-5,6,7,8-tetrahydrofolate [RHEA:11824]
Step 2 of 2: 2-dehydropantoate 2-reductase (EC 1.1.1.169). Genes: FEI13_09155 (A0A5R8MHD8)
  (R)-pantoate + NADP(+) = 2-dehydropantoate + NADPH + H(+) [RHEA:16233]

Sub-pathway: beta-alanine from L-aspartate
Step 1 of 1: aspartate 1-decarboxylase (EC 4.1.1.11). Genes: panD (FEI13_00110, A0A5R8MMR0)
  L-aspartate + H(+) = beta-alanine + CO2 [RHEA:19497]

Sub-pathway: (R)-pantothenate from (R)-pantoate and beta-alanine
Step 1 of 1: pantoate--beta-alanine ligase (AMP-forming) (EC 6.3.2.1). Genes: panC (FEI13_00105, A0A5R8MN16)
  (R)-pantoate + beta-alanine + ATP = (R)-pantothenate + AMP + diphosphate + H(+) [RHEA:10912]
